A KEGG organism pathway
Organism: Neisseria gonorrhoeae NCCP11945 (Prokaryotes > Bacteria > Betaproteobacteria > Neisseria)
Derived from the reference map by orthology, which does not show that the pathway is active here.

Reaction sequence 1 (genes listed for only part of it):
1. UDP-N-acetyl-alpha-D-glucosamine => UDP-3-O-(3-hydroxytetradecanoyl)-N-acetylglucosamine. (3R)-3-Hydroxytetradecanoyl-[acyl-carrier protein] + UDP-N-acetyl-alpha-D-glucosamine <=> Acyl-carrier protein + UDP-3-O-(3-hydroxytetradecanoyl)-N-acetylglucosamine (R04567, EC 2.3.1.129). Catalysed by UDP-N-acetylglucosamine acyltransferase: NGK_2468.
2. UDP-3-O-(3-hydroxytetradecanoyl)-N-acetylglucosamine => UDP-3-O-(3-hydroxytetradecanoyl)-D-glucosamine. UDP-3-O-(3-hydroxytetradecanoyl)-N-acetylglucosamine + H2O <=> UDP-3-O-(3-hydroxytetradecanoyl)-D-glucosamine + Acetate (R04587, EC 3.5.1.108). Catalysed by UDP-3-O-[3-hydroxymyristoyl] N-acetylglucosamine deacetylase: NGK_2163.
3. UDP-3-O-(3-hydroxytetradecanoyl)-D-glucosamine => UDP-2,3-bis(3-hydroxytetradecanoyl)glucosamine. UDP-3-O-(3-hydroxytetradecanoyl)-D-glucosamine + (3R)-3-Hydroxytetradecanoyl-[acyl-carrier protein] <=> UDP-2,3-bis(3-hydroxytetradecanoyl)glucosamine + Acyl-carrier protein (R04550, EC 2.3.1.191). Catalysed by UDP-3-O-[3-hydroxymyristoyl] glucosamine N-acyltransferase: NGK_2471.
4. UDP-2,3-bis(3-hydroxytetradecanoyl)glucosamine => Lipid X. UDP-2,3-bis(3-hydroxytetradecanoyl)glucosamine + H2O <=> UMP + Lipid X (R04549, EC 3.6.1.54). Catalysed by UDP-2,3-diacylglucosamine hydrolase: NGK_1708.
5. UDP-2,3-bis(3-hydroxytetradecanoyl)glucosamine + Lipid X => Lipid A disaccharide. UDP-2,3-bis(3-hydroxytetradecanoyl)glucosamine + Lipid X <=> UDP + Lipid A disaccharide (R04606, EC 2.4.1.182). Catalysed by lipid-A-disaccharide synthase: NGK_2492.
6. Lipid A disaccharide => 2,3,2'3'-Tetrakis(3-hydroxytetradecanoyl)-D-glucosaminyl-1,6-beta-D-glucosamine 1,4'-bisphosphate. ATP + Lipid A disaccharide <=> ADP + 2,3,2'3'-Tetrakis(3-hydroxytetradecanoyl)-D-glucosaminyl-1,6-beta-D-glucosamine 1,4'-bisphosphate (R04657, EC 2.7.1.130). Catalysed by tetraacyldisaccharide 4'-kinase: NGK_0376.
7. 2,3,2'3'-Tetrakis(3-hydroxytetradecanoyl)-D-glucosaminyl-1,6-beta-D-glucosamine 1,4'-bisphosphate => 3-Deoxy-D-manno-octulosonyl-lipid IV(A). 2,3,2'3'-Tetrakis(3-hydroxytetradecanoyl)-D-glucosaminyl-1,6-beta-D-glucosamine 1,4'-bisphosphate + CMP-3-deoxy-D-manno-octulosonate <=> 3-Deoxy-D-manno-octulosonyl-lipid IV(A) + CMP (R04658, EC 2.4.99.12). Catalysed by 3-deoxy-D-manno-octulosonic-acid transferase: NGK_2338.
8. 3-Deoxy-D-manno-octulosonyl-lipid IV(A) => KDO2-lipid IVA. 3-Deoxy-D-manno-octulosonyl-lipid IV(A) + CMP-3-deoxy-D-manno-octulosonate <=> KDO2-lipid IVA + CMP (R05074, EC 2.4.99.13). Catalysed by 3-deoxy-D-manno-octulosonic-acid transferase: NGK_2338.
9. KDO2-lipid IVA => Lauroyl-KDO2-lipid IV(A). Dodecanoyl-[acyl-carrier protein] + KDO2-lipid IVA <=> Lauroyl-KDO2-lipid IV(A) + Acyl-carrier protein (R05146, EC 2.3.1.241). Catalysed by Kdo2-lipid IVA lauroyltransferase/acyltransferase: NGK_0206, NGK_0148.
10. Lauroyl-KDO2-lipid IV(A) => KDO2-lipid A. Reaction R05075. No gene is listed for this step.

Further reactions:
- 1-Dephospho-KDO2-lipid A => 1-PEtN-KDO2-lipid A. Phosphatidylethanolamine + 1-Dephospho-KDO2-lipid A <=> Diacylglycerol + 1-PEtN-KDO2-lipid A (R12202, EC 2.7.8.43). Catalysed by lipid A ethanolaminephosphotransferase: NGK_1498.
- KDO2-lipid A => KDO2-lipid A 1-(2-aminoethyl diphosphate). Phosphatidylethanolamine + KDO2-lipid A <=> Diacylglycerol + KDO2-lipid A 1-(2-aminoethyl diphosphate) (R11555, EC 2.7.8.43). Catalysed by lipid A ethanolaminephosphotransferase: NGK_1498.
- KDO2-lipid A 1-(2-aminoethyl diphosphate) => KDO2-lipid A 1,4'-bis(2-aminoethyl diphosphate). Phosphatidylethanolamine + KDO2-lipid A 1-(2-aminoethyl diphosphate) <=> Diacylglycerol + KDO2-lipid A 1,4'-bis(2-aminoethyl diphosphate) (R11557, EC 2.7.8.43). Catalysed by lipid A ethanolaminephosphotransferase: NGK_1498.
- D-Arabinose 5-phosphate => 3-Deoxy-D-manno-octulosonate 8-phosphate. 3-Deoxy-D-manno-octulosonate 8-phosphate + Orthophosphate <=> Phosphoenolpyruvate + D-Arabinose 5-phosphate + H2O (R03254, EC 2.5.1.55). Catalysed by 2-dehydro-3-deoxyphosphooctonate aldolase (KDO 8-P synthase): NGK_1296.
- 3-Deoxy-D-manno-octulosonate 8-phosphate => 3-Deoxy-D-manno-octulosonate. 3-Deoxy-D-manno-octulosonate 8-phosphate + H2O <=> 3-Deoxy-D-manno-octulosonate + Orthophosphate (R03350, EC 3.1.3.45). Catalysed by 3-deoxy-D-manno-octulosonate 8-phosphate phosphatase (KDO 8-P phosphatase): NGK_1911.
- 3-Deoxy-D-manno-octulosonate => CMP-3-deoxy-D-manno-octulosonate. CTP + 3-Deoxy-D-manno-octulosonate <=> Diphosphate + CMP-3-deoxy-D-manno-octulosonate (R03351, EC 2.7.7.38). Catalysed by 3-deoxy-manno-octulosonate cytidylyltransferase (CMP-KDO synthetase): NGK_0379.
- Sedoheptulose 7-phosphate <=> D-glycero-beta-D-manno-Heptose 7-phosphate (R05645, EC 5.3.1.28). Catalysed by D-sedoheptulose 7-phosphate isomerase: NGK_2255.
- D-glycero-beta-D-manno-Heptose 7-phosphate => D-glycero-beta-D-manno-Heptose 1,7-bisphosphate. ATP + D-glycero-beta-D-manno-Heptose 7-phosphate <=> ADP + D-glycero-beta-D-manno-Heptose 1,7-bisphosphate (R05646, EC 2.7.1.167). Catalysed by D-glycero-beta-D-manno-heptose-7-phosphate kinase: NGK_0564.
- D-glycero-beta-D-manno-Heptose 1,7-bisphosphate => D-glycero-beta-D-manno-Heptose 1-phosphate. D-glycero-beta-D-manno-Heptose 1,7-bisphosphate + H2O <=> D-glycero-beta-D-manno-Heptose 1-phosphate + Orthophosphate (R05647, EC 3.1.3.82). Catalysed by D-glycero-D-manno-heptose 1,7-bisphosphate phosphatase: NGK_2531.
- D-glycero-beta-D-manno-Heptose 1-phosphate => ADP-D-glycero-beta-D-manno-heptose. ATP + D-glycero-beta-D-manno-Heptose 1-phosphate <=> Diphosphate + ADP-D-glycero-beta-D-manno-heptose (R05644, EC 2.7.7.70). Catalysed by D-glycero-beta-D-manno-heptose 1-phosphate adenylyltransferase: NGK_2239.
- ADP-D-glycero-beta-D-manno-heptose <=> ADP-L-glycero-beta-D-manno-heptose (R05176, EC 5.1.3.20). Catalysed by ADP-L-glycero-D-manno-heptose 6-epimerase: NGK_0565.
- Sedoheptulose 7-phosphate <=> D-glycero-alpha-D-manno-Heptose 7-phosphate (R09769, EC 5.3.1.28). Catalysed by D-sedoheptulose 7-phosphate isomerase: NGK_2255.
- D-glycero-alpha-D-manno-Heptose 1,7-bisphosphate => D-glycero-alpha-D-manno-Heptose 1-phosphate. D-glycero-alpha-D-manno-Heptose 1,7-bisphosphate + H2O <=> D-glycero-alpha-D-manno-Heptose 1-phosphate + Orthophosphate (R09771, EC 3.1.3.83). Catalysed by D-glycero-D-manno-heptose 1,7-bisphosphate phosphatase: NGK_2531.
- Octadecanoyl-[acyl-carrier protein] + H. pylori KDO2-lipid IVA <=> Stearoyl-KDO2-lipid IVA + Acyl-carrier protein (R12193, EC 2.3.1.-). Catalysed by Kdo2-lipid IVA lauroyltransferase/acyltransferase: NGK_0206, NGK_0148.
- D-Arabinose 5-phosphate <=> D-Ribulose 5-phosphate (R01530, EC 5.3.1.13). Catalysed by arabinose-5-phosphate isomerase: NGK_1912.
- 3-Deoxy-D-manno-octulosonyl-lipid IV(A) + CMP-3-deoxy-D-manno-octulosonate <=> Di[3-deoxy-D-manno-octulosonyl]-lipid IV(A) + CMP (R06285, EC 2.4.99.13). Catalysed by 3-deoxy-D-manno-octulosonic-acid transferase: NGK_2338.

Other genes on the map:
- NGK_2317: RfaC [K02841; EC 2.4.99.23]
- NGK_0802: ADP-heptose--LPS heptosyltransferase II [K02843; EC 2.4.99.24]

The pathway described above: Lipopolysaccharide biosynthesis - Neisseria gonorrhoeae NCCP11945
KEGG pathway ngk00540
Class: Metabolism > Glycan biosynthesis and metabolism

Lipopolysaccharide (LPS) is the major component of the outer membrane of Gram-negative bacteria consisting of three domains: a hydrophobic anchor called lipid A, a non-repeating core oligosaccharide (OS) and a repetitive glycan polymer called O-antigen or O-polysaccharide (O-PS). The enzymes for the biosynthesis of lipid A are well conserved among Gram-negative bacterial species. The core OS connecting lipid A with O-antigen is divided into inner and outer parts. Five core types, K-12 and R1-R4, are identified in Escherichia coli, with the common inner part composed of Kdo (ketodeoxyoctulosonic acid) and Hep (heptose) residues and the outer part made of various sugar residues. O-antigen is the most variable part used for serotyping of pathogenic Escherichia coli, where about 170 types are known. All three domains are involved in toxicity, pathogenicity, antimicrobial resistance and other activities.
